seleno-amino acid biosynthesis (plants) in Hypericibacter adhaerens
Subsystem of Hypericibacter-adhaerens (paromita98/RECONSTRUCTION-OF-GENOME-SCALE-METABOLIC-MODEL), a genome-scale metabolic model of Hypericibacter adhaerens. It holds 15 reactions and 16 genes.

1. acetyl-CoA:L-serine O-acetyltransferase (rxn00423_c0), EC 2.3.1.30
   Acetyl-CoA + L-Serine -> CoA + O-Acetyl-L-serine  (cytosol)
   Genes: NZ_CP042582_1_1641695_1642366

2. O3-acetyl-L-serine:hydrogen-sulfide 2-amino-2-carboxyethyltransferase (rxn00649_c0), EC 2.5.1.47
   O-Acetyl-L-serine + H2S -> Acetate + L-Cysteine  (cytosol)
   Genes: NZ_CP042582_1_5856663_5855740

3. O3-Acetyl-L-serine acetate-lyase (adding hydrogen sulfide) (rxn02246_c0), EC 2.5.1.47
   O-Acetyl-L-serine + H2S2O3 <-> H+ + Acetate + S-sulfocysteine  (cytosol)
   Genes: NZ_CP042582_1_5856663_5855740

4. cysteine synthase (Selenide) (rxn09886_c0), EC 2.5.1.47
   O-Acetyl-L-serine + Selenide <-> H+ + Acetate + L-Selenocysteine  (cytosol)
   Genes: NZ_CP042582_1_5856663_5855740

5. L-Cysteine hydrogen-sulfide-lyase (deaminating; pyruvate-forming) (rxn00566_c0), EC 4.4.1.1, 4.2.1.15
   H2O + L-Cysteine -> H+ + Pyruvate + NH3 + H2S  (cytosol)
   Genes: NZ_CP042582_1_2001682_2000567 or NZ_CP042582_1_2053020_2051755 or NZ_CP042582_1_2345507_2344350 or NZ_CP042582_1_3045948_3047219 or NZ_CP042582_1_3414638_3413553 or NZ_CP042582_1_4412804_4411545 or NZ_CP042582_1_4787414_4786149 or NZ_CP042582_1_4916382_4915231

6. L-Cystine L-Cysteine-lyase (deaminating) (rxn01735_c0), EC 4.4.1.1, 4.2.1.15
   H2O + L-Cystine <-> Pyruvate + NH3 + Thiocysteine  (cytosol)
   Genes: NZ_CP042582_1_2001682_2000567 or NZ_CP042582_1_2053020_2051755 or NZ_CP042582_1_2345507_2344350 or NZ_CP042582_1_3045948_3047219 or NZ_CP042582_1_3414638_3413553 or NZ_CP042582_1_4412804_4411545 or NZ_CP042582_1_4787414_4786149 or NZ_CP042582_1_4916382_4915231

7. O3-Acetyl-L-serine acetate-lyase (adding hydrogen sulfide) (rxn02571_c0), EC 2.5.1.47
   O-Acetyl-L-serine + Selenide -> H+ + Acetate + Selenocysteine  (cytosol)
   Genes: NZ_CP042582_1_5856663_5855740

8. O3-acetyl-L-serine:thiosulfate 2-amino-2-carboxyethyltransferase (reducing, L-cysteine-forming) (rxn05733_c0), EC 2.5.1.49
   O-Acetyl-L-serine + H2S2O3 + trdrd -> H+ + Acetate + Sulfite + L-Cysteine + trdox  (cytosol)
   Genes: NZ_CP042582_1_2001709_2000564 or NZ_CP042582_1_2053020_2051755 or NZ_CP042582_1_2345540_2344371 or NZ_CP042582_1_3045936_3047201 or NZ_CP042582_1_4412798_4411560 or NZ_CP042582_1_4787414_4786149 or NZ_CP042582_1_4916430_4915231 or NZ_CP042582_1_5856663_5855740

9. Cystathionine L-homocysteine-lyase (deaminating) (rxn00950_c0), EC 4.4.1.13, 4.4.1.6, 4.4.1.8
   H2O + Cystathionine -> Pyruvate + NH3 + Homocysteine  (cytosol)
   Genes: NZ_CP042582_1_2762627_2763820

10. 5-Methyltetrahydropteroyltri-L-glutamate:L-homocysteine S-methyltransferase (rxn03052_c0), EC 2.1.1.14
   Homocysteine + 5-Methyltetrahydropteroyltri-L-glutamate -> L-Methionine + Tetrahydropteroyltri-L-glutamate  (cytosol)

11. 5-methyltetrahydropteroyltri-L-glutamate:L-selenohomocysteine Se-methyltransferase (rxn16206_c0), EC 2.1.1.14
   5-Methyltetrahydropteroyltri-L-glutamate + Selenohomocysteine <-> Tetrahydropteroyltri-L-glutamate + Selenomethionine  (cytosol)

12. Selenocystathionine L-homocysteine-lyase (deaminating) (rxn03379_c0), EC 4.4.1.13, 4.4.1.6, 4.4.1.8
   H2O + Selenocystathionine -> Pyruvate + NH3 + Selenohomocysteine  (cytosol)
   Genes: NZ_CP042582_1_2762627_2763820

13. S-Alkyl-L-cysteine alkylthiol-lyase (deaminating) (rxn06282_c0), EC 4.4.1.13, 4.4.1.6, 4.4.1.8
   H2O + H+ + S-Alkyl-L-cysteine -> Pyruvate + NH3 + Alkyl thiol  (cytosol)
   Genes: NZ_CP042582_1_2762627_2763820

14. RS-CH2-CH(NH3+)COO- thiol-lyase (deaminating) (rxn06404_c0), EC 4.4.1.13, 4.4.1.6, 4.4.1.8
   H2O + H+ + S-Aryl-L-cysteine -> Pyruvate + NH3 + RSH  (cytosol)
   Genes: NZ_CP042582_1_2762627_2763820

15. L-cystathionine L-homocysteine-lyase (deaminating; pyruvate-forming) (rxn15166_c0), EC 4.4.1.13, 4.4.1.6, 4.4.1.8
   H2O + (2R)-2-azaniumyl-4-{[(2R)-2-azaniumyl-2-carboxylatoethyl]sulfanyl}butanoate -> Pyruvate + NH3 + Homocysteine  (cytosol)
   Genes: NZ_CP042582_1_2762627_2763820